A KEGG organism pathway
Organism: Actinobacillus suis ATCC 33415 (Prokaryotes > Bacteria > other Gammaproteobacteria > Actinobacillus)
Derived from the reference map by orthology, which does not show that the pathway is active here.

Reactions
- epsilon-Caprolactone => 6-Hydroxyhexanoic acid. epsilon-Caprolactone + H2O <=> 6-Hydroxyhexanoic acid (R03751, EC 3.1.1.17). Catalysed by gluconolactonase: ASU1_10040.
- 5-Carboxy-2-pentenoyl-CoA => (3S)-3-Hydroxyadipyl-CoA. 5-Carboxy-2-pentenoyl-CoA + H2O <=> (3S)-3-Hydroxyadipyl-CoA (R06942, EC 4.2.1.17). Catalysed by 3-hydroxyacyl-CoA dehydrogenase / enoyl-CoA hydratase / 3-hydroxybutyryl-CoA epimerase: ASU1_05320.
- (3S)-3-Hydroxyadipyl-CoA => 3-Oxoadipyl-CoA. (3S)-3-Hydroxyadipyl-CoA + NAD+ <=> 3-Oxoadipyl-CoA + NADH + H+ (R06941, EC 1.1.1.35). Catalysed by 3-hydroxyacyl-CoA dehydrogenase / enoyl-CoA hydratase / 3-hydroxybutyryl-CoA epimerase: ASU1_05320.

Name of this pathway: Caprolactam degradation - Actinobacillus suis ATCC 33415
KEGG pathway ass00930
Class: Metabolism > Xenobiotics biodegradation and metabolism
